Protein modification > phosphorylation > protein kinase (WEE)
Zostera marina, MapMan bin assignment (PLAZA 5.0)

Identifier: 18.4.19
Parent bin: Protein modification > phosphorylation

Genes assigned to this bin (1):
- Zosma05g03180
